One subsystem of EMBL GEMs Bartonella grahamii as4aup, a genome-scale metabolic model of Bartonella grahamii as4aup: 94 reactions and 25 genes.
The model file names no subsystems; reactions are grouped by the subsystem or pathway that their identifiers have in BiGG, VMH, KEGG or MetaCyc, so a group may be only a fragment of its pathway.

1. 3-oxoacyl-[acyl-carrier-protein] reductase (n-C4:0), EC 1.1.1.100
   Acetoacetyl-ACP + H+ + Nicotinamide adenine dinucleotide phosphate - reduced ⇌ (3R)-3-Hydroxyacyl-[acyl-carrier protein] + Nicotinamide adenine dinucleotide phosphate  (cytosol)
   Genes: WP_012754950.1 or WP_012754961.1

2. 3-hydroxyacyl-[acyl-carrier-protein] dehydratase (n-C4:0), EC 4.2.1.58
   (3R)-3-Hydroxyacyl-[acyl-carrier protein] → But-2-enoyl-[acyl-carrier protein] + H2O  (cytosol)
   Genes: WP_012754549.1 or WP_012755049.1

3. Enoyl-[acyl-carrier-protein] reductase (NADH) (n-C4:0), EC 2.3.1.-
   But-2-enoyl-[acyl-carrier protein] + H+ + Nicotinamide adenine dinucleotide - reduced → Butyryl-ACP (n-C4:0ACP) + Nicotinamide adenine dinucleotide  (cytosol)
   Genes: WP_012754818.1

4. 3-oxoacyl-[acyl-carrier-protein] synthase (n-C6:0), EC 2.3.1.86
   Butyryl-ACP (n-C4:0ACP) + H+ + Malonyl-[acyl-carrier protein] → 3-Oxohexanoyl-[acyl-carrier protein] + Acyl carrier protein + CO2  (cytosol)
   Genes: WP_012754548.1 or WP_012754962.1 or WP_015856448.1

5. 3-oxoacyl-[acyl-carrier-protein] reductase (n-C6:0), EC 2.3.1.86
   3-Oxohexanoyl-[acyl-carrier protein] + H+ + Nicotinamide adenine dinucleotide phosphate - reduced ⇌ (R)-3-Hydroxyhexanoyl-[acyl-carrier protein] + Nicotinamide adenine dinucleotide phosphate  (cytosol)
   Genes: WP_012754950.1 or WP_012754961.1

6. 3-hydroxyacyl-[acyl-carrier-protein] dehydratase (n-C6:0), EC 4.2.1.59
   (R)-3-Hydroxyhexanoyl-[acyl-carrier protein] → H2O + Trans-Hex-2-enoyl-[acyl-carrier protein]  (cytosol)
   Genes: WP_012754549.1 or WP_012755049.1

7. Enoyl-[acyl-carrier-protein] reductase (NADH) (n-C6:0), EC 2.3.1.-
   H+ + Nicotinamide adenine dinucleotide - reduced + Trans-Hex-2-enoyl-[acyl-carrier protein] → Hexanoyl-ACP (n-C6:0ACP) + Nicotinamide adenine dinucleotide  (cytosol)
   Genes: WP_012754818.1

8. 3-oxoacyl-[acyl-carrier-protein] synthase (n-C8:0), EC 2.3.1.86
   H+ + Hexanoyl-ACP (n-C6:0ACP) + Malonyl-[acyl-carrier protein] → 3-Oxooctanoyl-[acyl-carrier protein] + Acyl carrier protein + CO2  (cytosol)
   Genes: WP_012754548.1 or WP_012754962.1 or WP_015856448.1

9. 3-oxoacyl-[acyl-carrier-protein] reductase (n-C8:0), EC 2.3.1.86
   3-Oxooctanoyl-[acyl-carrier protein] + H+ + Nicotinamide adenine dinucleotide phosphate - reduced ⇌ (R)-3-Hydroxyoctanoyl-[acyl-carrier protein] + Nicotinamide adenine dinucleotide phosphate  (cytosol)
   Genes: WP_012754950.1 or WP_012754961.1

10. 3-hydroxyacyl-[acyl-carrier-protein] dehydratase (n-C8:0), EC 4.2.1.59
   (R)-3-Hydroxyoctanoyl-[acyl-carrier protein] → H2O + Trans-Oct-2-enoyl-[acyl-carrier protein]  (cytosol)
   Genes: WP_012754549.1 or WP_012755049.1

11. Enoyl-[acyl-carrier-protein] reductase (NADH) (n-C8:0), EC 2.3.1.-
   H+ + Nicotinamide adenine dinucleotide - reduced + Trans-Oct-2-enoyl-[acyl-carrier protein] → Nicotinamide adenine dinucleotide + Octanoyl-ACP (n-C8:0ACP)  (cytosol)
   Genes: WP_012754818.1

12. 3-oxoacyl-[acyl-carrier-protein] synthase (n-C10:0), EC 2.3.1.86
   H+ + Malonyl-[acyl-carrier protein] + Octanoyl-ACP (n-C8:0ACP) → 3-Oxodecanoyl-[acyl-carrier protein] + Acyl carrier protein + CO2  (cytosol)
   Genes: WP_012754548.1 or WP_012754962.1 or WP_015856448.1

13. 3-oxoacyl-[acyl-carrier-protein] reductase (n-C10:0), EC 2.3.1.86
   3-Oxodecanoyl-[acyl-carrier protein] + H+ + Nicotinamide adenine dinucleotide phosphate - reduced ⇌ (R)-3-Hydroxydecanoyl-[acyl-carrier protein] + Nicotinamide adenine dinucleotide phosphate  (cytosol)
   Genes: WP_012754950.1 or WP_012754961.1

14. 3-hydroxyacyl-[acyl-carrier-protein] dehydratase (n-C10:0), EC 4.2.1.59
   (R)-3-Hydroxydecanoyl-[acyl-carrier protein] → H2O + Trans-Dec-2-enoyl-[acyl-carrier protein]  (cytosol)
   Genes: WP_012754549.1 or WP_012755049.1

15. Enoyl-[acyl-carrier-protein] reductase (NADH) (n-C10:0), EC 2.3.1.-
   H+ + Nicotinamide adenine dinucleotide - reduced + Trans-Dec-2-enoyl-[acyl-carrier protein] → Decanoyl-ACP (n-C10:0ACP) + Nicotinamide adenine dinucleotide  (cytosol)
   Genes: WP_012754818.1

16. 3-oxoacyl-[acyl-carrier-protein] synthase (n-C12:0), EC 2.3.1.86
   Decanoyl-ACP (n-C10:0ACP) + H+ + Malonyl-[acyl-carrier protein] → 3-Oxododecanoyl-[acyl-carrier protein] + Acyl carrier protein + CO2  (cytosol)
   Genes: WP_012754548.1 or WP_012754962.1 or WP_015856448.1

17. 3-oxoacyl-[acyl-carrier-protein] reductase (n-C12:0), EC 2.3.1.86
   3-Oxododecanoyl-[acyl-carrier protein] + H+ + Nicotinamide adenine dinucleotide phosphate - reduced ⇌ (R)-3-Hydroxydodecanoyl-[acyl-carrier protein] + Nicotinamide adenine dinucleotide phosphate  (cytosol)
   Genes: WP_012754950.1 or WP_012754961.1

18. 3-hydroxyacyl-[acyl-carrier-protein] dehydratase (n-C12:0), EC 4.2.1.59
   (R)-3-Hydroxydodecanoyl-[acyl-carrier protein] → H2O + Trans-Dodec-2-enoyl-[acyl-carrier protein]  (cytosol)
   Genes: WP_012754549.1 or WP_012755049.1

19. Enoyl-[acyl-carrier-protein] reductase (NADH) (n-C12:0), EC 2.3.1.-
   H+ + Nicotinamide adenine dinucleotide - reduced + Trans-Dodec-2-enoyl-[acyl-carrier protein] → Dodecanoyl-ACP (n-C12:0ACP) + Nicotinamide adenine dinucleotide  (cytosol)
   Genes: WP_012754818.1

20. 3-oxoacyl-[acyl-carrier-protein] synthase (n-C14:0), EC 2.3.1.86
   Dodecanoyl-ACP (n-C12:0ACP) + H+ + Malonyl-[acyl-carrier protein] → 3-Oxotetradecanoyl-[acyl-carrier protein] + Acyl carrier protein + CO2  (cytosol)
   Genes: WP_012754548.1 or WP_012754962.1 or WP_015856448.1

21. 3-oxoacyl-[acyl-carrier-protein] reductase (n-C14:0), EC 2.3.1.86
   3-Oxotetradecanoyl-[acyl-carrier protein] + H+ + Nicotinamide adenine dinucleotide phosphate - reduced ⇌ (R)-3-Hydroxytetradecanoyl-[acyl-carrier protein] + Nicotinamide adenine dinucleotide phosphate  (cytosol)
   Genes: WP_012754950.1 or WP_012754961.1

22. 3-hydroxyacyl-[acyl-carrier-protein] dehydratase (n-C14:0), EC 4.2.1.59
   (R)-3-Hydroxytetradecanoyl-[acyl-carrier protein] → H2O + Trans-Tetradec-2-enoyl-[acyl-carrier protein]  (cytosol)
   Genes: WP_012754549.1 or WP_012755049.1

23. Enoyl-[acyl-carrier-protein] reductase (NADH) (n-C14:0), EC 2.3.1.-
   H+ + Nicotinamide adenine dinucleotide - reduced + Trans-Tetradec-2-enoyl-[acyl-carrier protein] → Myristoyl-ACP (n-C14:0ACP) + Nicotinamide adenine dinucleotide  (cytosol)
   Genes: WP_012754818.1

24. 3-oxoacyl-[acyl-carrier-protein] synthase (n-C16:0), EC 2.3.1.86
   H+ + Malonyl-[acyl-carrier protein] + Myristoyl-ACP (n-C14:0ACP) → 3-Oxohexadecanoyl-[acyl-carrier protein] + Acyl carrier protein + CO2  (cytosol)
   Genes: WP_012754548.1 or WP_012754962.1 or WP_015856448.1

25. 3-oxoacyl-[acyl-carrier-protein] reductase (n-C16:0), EC 2.3.1.86
   3-Oxohexadecanoyl-[acyl-carrier protein] + H+ + Nicotinamide adenine dinucleotide phosphate - reduced ⇌ R-3-hydroxypalmitoyl-[acyl-carrier protein] + Nicotinamide adenine dinucleotide phosphate  (cytosol)
   Genes: WP_012754950.1 or WP_012754961.1

26. 3-hydroxyacyl-[acyl-carrier-protein] dehydratase (n-C16:0), EC 4.2.1.59
   R-3-hydroxypalmitoyl-[acyl-carrier protein] → H2O + Trans-Hexadec-2-enoyl-[acyl-carrier protein]  (cytosol)
   Genes: WP_012754549.1 or WP_012755049.1

27. Enoyl-[acyl-carrier-protein] reductase (NADH) (n-C16:0), EC 1.3.1.9
   H+ + Nicotinamide adenine dinucleotide - reduced + Trans-Hexadec-2-enoyl-[acyl-carrier protein] → Nicotinamide adenine dinucleotide + Palmitoyl-ACP (n-C16:0ACP)  (cytosol)
   Genes: WP_012754818.1

28. 3-oxoacyl-[acyl-carrier-protein] synthase (n-C18:0), EC 2.3.1.41
   H+ + Malonyl-[acyl-carrier protein] + Palmitoyl-ACP (n-C16:0ACP) → 3-Oxooctadecanoyl-[acyl-carrier protein] + Acyl carrier protein + CO2  (cytosol)
   Genes: WP_012754548.1 or WP_012754962.1 or WP_015856448.1

29. 3-oxoacyl-[acyl-carrier-protein] reductase (n-C18:0), EC 1.1.1.100
   3-Oxooctadecanoyl-[acyl-carrier protein] + H+ + Nicotinamide adenine dinucleotide phosphate - reduced ⇌ (R)-3-Hydroxyoctadecanoyl-[acyl-carrier protein] + Nicotinamide adenine dinucleotide phosphate  (cytosol)
   Genes: WP_012754950.1 or WP_012754961.1

30. 3-hydroxyacyl-[acyl-carrier-protein] dehydratase (n-C18:0), EC 4.2.1.61
   (R)-3-Hydroxyoctadecanoyl-[acyl-carrier protein] → H2O + Trans-octadec-2-enoyl-[acyl-carrier protein]  (cytosol)
   Genes: WP_012754549.1 or WP_012755049.1

31. Enoyl-[acyl-carrier-protein] reductase (NADH) (n-C18:0), EC 1.3.1.9
   H+ + Nicotinamide adenine dinucleotide - reduced + Trans-octadec-2-enoyl-[acyl-carrier protein] → Nicotinamide adenine dinucleotide + Octadecanoyl-ACP (n-C18:0ACP)  (cytosol)
   Genes: WP_012754818.1

32. Enoyl-[acyl-carrier-protein] reductase (NADPH) (n-C18:0), EC 1.3.1.10
   H+ + Nicotinamide adenine dinucleotide phosphate - reduced + Trans-octadec-2-enoyl-[acyl-carrier protein] → Nicotinamide adenine dinucleotide phosphate + Octadecanoyl-ACP (n-C18:0ACP)  (cytosol)
   Genes: WP_012754818.1

33. Acyl-[acyl-carrier-protein] synthetase  (n-C14:1), EC 6.2.1.20
   Acyl carrier protein + ATP + Tetradecenoate (n-C14:1) → AMP + Diphosphate + Cis-tetradec-7-enoyl-[acyl-carrier protein] (n-C14:1)  (cytosol)

34. 3-oxoacyl-[acyl-carrier-protein] synthase (n-C16:1), EC 2.3.1.41
   H+ + Malonyl-[acyl-carrier protein] + Cis-tetradec-7-enoyl-[acyl-carrier protein] (n-C14:1) → 3-oxo-cis-palm-9-eoyl-[acyl-carrier protein] + Acyl carrier protein + CO2  (cytosol)
   Genes: WP_012754548.1 or WP_012754962.1 or WP_015856448.1

35. 3-oxoacyl-[acyl-carrier-protein] reductase (n-C16:1), EC 1.1.1.100
   3-oxo-cis-palm-9-eoyl-[acyl-carrier protein] + H+ + Nicotinamide adenine dinucleotide phosphate - reduced → (R)-3-hydroxy-cis-palm-9-eoyl-[acyl-carrier protein] + Nicotinamide adenine dinucleotide phosphate  (cytosol)
   Genes: WP_012754950.1 or WP_012754961.1

36. 3-hydroxyacyl-[acyl-carrier-protein] dehydratase (n-C16:1), EC 4.2.1.61
   (R)-3-hydroxy-cis-palm-9-eoyl-[acyl-carrier protein] → H2O + Trans-3-cis-9-palmitoleoyl-[acyl-carrier protein]  (cytosol)
   Genes: WP_012754549.1 or WP_012755049.1

37. Enoyl-[acyl-carrier-protein] reductase (NADH) (n-C16:1), EC 1.3.1.9
   H+ + Nicotinamide adenine dinucleotide - reduced + Trans-3-cis-9-palmitoleoyl-[acyl-carrier protein] → Cis-hexadec-9-enoyl-[acyl-carrier protein] (n-C16:1) + Nicotinamide adenine dinucleotide  (cytosol)
   Genes: WP_012754818.1

38. 3-oxoacyl-[acyl-carrier-protein] synthase (n-C18:1), EC 2.3.1.179
   H+ + Cis-hexadec-9-enoyl-[acyl-carrier protein] (n-C16:1) + Malonyl-[acyl-carrier protein] → 3-oxo-cis-vacc-11-enoyl-[acyl-carrier protein] + Acyl carrier protein + CO2  (cytosol)
   Genes: WP_012754548.1 or WP_012754962.1 or WP_015856448.1

39. 3-oxoacyl-[acyl-carrier-protein] reductase (n-C18:1), EC 1.1.1.100
   3-oxo-cis-vacc-11-enoyl-[acyl-carrier protein] + H+ + Nicotinamide adenine dinucleotide phosphate - reduced → (R)-3-hydroxy-cis-vacc-11-enoyl-[acyl-carrier protein] + Nicotinamide adenine dinucleotide phosphate  (cytosol)
   Genes: WP_012754950.1 or WP_012754961.1

40. 3-hydroxyacyl-[acyl-carrier-protein] dehydratase (n-C18:1), EC 4.2.1.61
   (R)-3-hydroxy-cis-vacc-11-enoyl-[acyl-carrier protein] → H2O + Trans-3-cis-11-vacceoyl-[acyl-carrier protein]  (cytosol)
   Genes: WP_012754549.1 or WP_012755049.1

41. Enoyl-[acyl-carrier-protein] reductase (NADH) (n-C18:1), EC 1.3.1.9
   H+ + Nicotinamide adenine dinucleotide - reduced + Trans-3-cis-11-vacceoyl-[acyl-carrier protein] → Nicotinamide adenine dinucleotide + Cis-octadec-11-enoyl-[acyl-carrier protein] (n-C18:1)  (cytosol)
   Genes: WP_012754818.1

42. Enoyl-[acyl-carrier-protein] reductase (NADPH) (n-C18:1), EC 1.3.1.10
   H+ + Nicotinamide adenine dinucleotide phosphate - reduced + Trans-3-cis-11-vacceoyl-[acyl-carrier protein] → Nicotinamide adenine dinucleotide phosphate + Cis-octadec-11-enoyl-[acyl-carrier protein] (n-C18:1)  (cytosol)
   Genes: WP_012754818.1

43. Acyl-[acyl-carrier-protein] synthetase  (n-C16:0), EC 6.2.1.20
   Acyl carrier protein + ATP + Hexadecanoate (n-C16:0) → AMP + Palmitoyl-ACP (n-C16:0ACP) + Diphosphate  (cytosol)

44. Acyl-[acyl-carrier-protein] synthetase  (n-C12:0), EC 6.2.1.
   Acyl carrier protein + ATP + Dodecanoate (n-C12:0) → AMP + Dodecanoyl-ACP (n-C12:0ACP) + Diphosphate  (cytosol)

45. Enoyl-[acyl-carrier-protein] reductase (NADPH) (n-C16:1), EC 1.3.1.10
   H+ + Nicotinamide adenine dinucleotide phosphate - reduced + Trans-3-cis-9-palmitoleoyl-[acyl-carrier protein] → Cis-hexadec-9-enoyl-[acyl-carrier protein] (n-C16:1) + Nicotinamide adenine dinucleotide phosphate  (cytosol)
   Genes: WP_012754818.1

46. Enoyl-[acyl-carrier-protein] reductase (NADPH) (n-C16:0), EC 1.3.1.10
   H+ + Nicotinamide adenine dinucleotide phosphate - reduced + Trans-Hexadec-2-enoyl-[acyl-carrier protein] → Nicotinamide adenine dinucleotide phosphate + Palmitoyl-ACP (n-C16:0ACP)  (cytosol)
   Genes: WP_012754818.1

47. Enoyl-[acyl-carrier-protein] reductase (NADPH) (n-C14:0), EC 2.3.1.86
   H+ + Nicotinamide adenine dinucleotide phosphate - reduced + Trans-Tetradec-2-enoyl-[acyl-carrier protein] → Myristoyl-ACP (n-C14:0ACP) + Nicotinamide adenine dinucleotide phosphate  (cytosol)
   Genes: WP_012754818.1

48. Enoyl-[acyl-carrier-protein] reductase (NADPH) (n-C12:0), EC 2.3.1.86
   H+ + Nicotinamide adenine dinucleotide phosphate - reduced + Trans-Dodec-2-enoyl-[acyl-carrier protein] → Dodecanoyl-ACP (n-C12:0ACP) + Nicotinamide adenine dinucleotide phosphate  (cytosol)
   Genes: WP_012754818.1

49. Enoyl-[acyl-carrier-protein] reductase (NADPH) (n-C10:0), EC 2.3.1.86
   H+ + Nicotinamide adenine dinucleotide phosphate - reduced + Trans-Dec-2-enoyl-[acyl-carrier protein] → Decanoyl-ACP (n-C10:0ACP) + Nicotinamide adenine dinucleotide phosphate  (cytosol)
   Genes: WP_012754818.1

50. Trans-2-decenoyl-ACP isomerase
   Trans-Dec-2-enoyl-[acyl-carrier protein] ⇌ Cis-dec-3-enoyl-[acyl-carrier protein] (n-C10:1)  (cytosol)
   Genes: WP_012754549.1 or WP_012755049.1

51. 3-oxoacyl-[acyl-carrier-protein] synthase (n-C12:1), EC 2.3.1.41
   Cis-dec-3-enoyl-[acyl-carrier protein] (n-C10:1) + H+ + Malonyl-[acyl-carrier protein] → 3-oxo-cis-dodec-5-enoyl-[acyl-carrier protein] + Acyl carrier protein + CO2  (cytosol)
   Genes: WP_012754548.1 or WP_012754962.1 or WP_015856448.1

52. 3-oxoacyl-[acyl-carrier-protein] reductase (n-C12:1), EC 1.1.1.100
   3-oxo-cis-dodec-5-enoyl-[acyl-carrier protein] + H+ + Nicotinamide adenine dinucleotide phosphate - reduced → (R)-3-hydroxy-cis-dodec-5-enoyl-[acyl-carrier protein] + Nicotinamide adenine dinucleotide phosphate  (cytosol)
   Genes: WP_012754950.1 or WP_012754961.1

53. 3-hydroxyacyl-[acyl-carrier-protein] dehydratase (n-C12:1), EC 4.2.1.61
   (R)-3-hydroxy-cis-dodec-5-enoyl-[acyl-carrier protein] → H2O + Trans-3-cis-5-dodecenoyl-[acyl-carrier protein]  (cytosol)
   Genes: WP_012754549.1 or WP_012755049.1

54. Enoyl-[acyl-carrier-protein] reductase (NADH) (n-C12:1), EC 1.3.1.9
   H+ + Nicotinamide adenine dinucleotide - reduced + Trans-3-cis-5-dodecenoyl-[acyl-carrier protein] → Cis-dodec-5-enoyl-[acyl-carrier protein] (n-C12:1) + Nicotinamide adenine dinucleotide  (cytosol)
   Genes: WP_012754818.1

55. 3-oxoacyl-[acyl-carrier-protein] synthase (n-C14:1), EC 2.3.1.41
   Cis-dodec-5-enoyl-[acyl-carrier protein] (n-C12:1) + H+ + Malonyl-[acyl-carrier protein] → 3-oxo-cis-myristol-7-eoyl-[acyl-carrier protein] + Acyl carrier protein + CO2  (cytosol)
   Genes: WP_012754548.1 or WP_012754962.1 or WP_015856448.1

56. 3-oxoacyl-[acyl-carrier-protein] reductase (n-C14:1), EC 1.1.1.100
   3-oxo-cis-myristol-7-eoyl-[acyl-carrier protein] + H+ + Nicotinamide adenine dinucleotide phosphate - reduced → (R)-3-hydroxy-cis-myristol-7-eoyl-[acyl-carrier protein] + Nicotinamide adenine dinucleotide phosphate  (cytosol)
   Genes: WP_012754950.1 or WP_012754961.1

57. 3-hydroxyacyl-[acyl-carrier-protein] dehydratase (n-C14:1), EC 4.2.1.61
   (R)-3-hydroxy-cis-myristol-7-eoyl-[acyl-carrier protein] → H2O + Trans-3-cis-7-myristoleoyl-[acyl-carrier protein]  (cytosol)
   Genes: WP_012754549.1 or WP_012755049.1

58. Enoyl-[acyl-carrier-protein] reductase (NADH) (n-C14:1), EC 1.3.1.9
   H+ + Nicotinamide adenine dinucleotide - reduced + Trans-3-cis-7-myristoleoyl-[acyl-carrier protein] → Nicotinamide adenine dinucleotide + Cis-tetradec-7-enoyl-[acyl-carrier protein] (n-C14:1)  (cytosol)
   Genes: WP_012754818.1

59. Enoyl-[acyl-carrier-protein] reductase (NADPH) (n-C14:1), EC 1.3.1.10
   H+ + Nicotinamide adenine dinucleotide phosphate - reduced + Trans-3-cis-7-myristoleoyl-[acyl-carrier protein] → Nicotinamide adenine dinucleotide phosphate + Cis-tetradec-7-enoyl-[acyl-carrier protein] (n-C14:1)  (cytosol)
   Genes: WP_012754818.1

60. Enoyl-[acyl-carrier-protein] reductase (NADPH) (n-C12:1), EC 1.3.1.10
   H+ + Nicotinamide adenine dinucleotide phosphate - reduced + Trans-3-cis-5-dodecenoyl-[acyl-carrier protein] → Cis-dodec-5-enoyl-[acyl-carrier protein] (n-C12:1) + Nicotinamide adenine dinucleotide phosphate  (cytosol)
   Genes: WP_012754818.1

61. Enoyl-[acyl-carrier-protein] reductase (NADPH) (n-C8:0), EC 2.3.1.86
   H+ + Nicotinamide adenine dinucleotide phosphate - reduced + Trans-Oct-2-enoyl-[acyl-carrier protein] → Nicotinamide adenine dinucleotide phosphate + Octanoyl-ACP (n-C8:0ACP)  (cytosol)
   Genes: WP_012754818.1

62. Enoyl-[acyl-carrier-protein] reductase (NADPH) (n-C6:0), EC 2.3.1.86
   H+ + Nicotinamide adenine dinucleotide phosphate - reduced + Trans-Hex-2-enoyl-[acyl-carrier protein] → Hexanoyl-ACP (n-C6:0ACP) + Nicotinamide adenine dinucleotide phosphate  (cytosol)
   Genes: WP_012754818.1

63. Enoyl-[acyl-carrier-protein] reductase (NADPH) (n-C4:0), EC 2.3.1.86
   But-2-enoyl-[acyl-carrier protein] + H+ + Nicotinamide adenine dinucleotide phosphate - reduced → Butyryl-ACP (n-C4:0ACP) + Nicotinamide adenine dinucleotide phosphate  (cytosol)
   Genes: WP_012754818.1

64. D-alanine-D-alanine ligase (reversible), EC 6.3.2.4
   2 D-Alanine + ATP ⇌ ADP + D-Alanyl-D-alanine + H+ + Phosphate  (cytosol)
   Genes: WP_015856638.1

65. UDP-N-acetylmuramoyl-L-alanyl-D-glutamyl-meso-2,6-diaminopimeloyl-D-alanyl-D-alanine synthetase, EC 6.3.2.10
   D-Alanyl-D-alanine + ATP + UDP-N-acetylmuramoyl-L-alanyl-D-gamma-glutamyl-meso-2,6-diaminopimelate → ADP + H+ + Phosphate + UDP-N-acetylmuramoyl-L-alanyl-D-glutamyl-meso-2,6-diaminopimeloyl-D-alanyl-D-alanine  (cytosol)
   Genes: WP_015856645.1

66. Phospho-N-acetylmuramoyl-pentapeptide-transferase (meso-2,6-diaminopimelate), EC 2.7.8.13
   Undecaprenyl phosphate + UDP-N-acetylmuramoyl-L-alanyl-D-glutamyl-meso-2,6-diaminopimeloyl-D-alanyl-D-alanine → Undecaprenyl-diphospho-N-acetylmuramoyl-L-alanyl-D-glutamyl-meso-2,6-diaminopimeloyl-D-alanyl-D-alanine + UMP  (cytosol)
   Genes: WP_015856644.1

67. UDP-N-acetylglucosamine-N-acetylmuramyl-(pentapeptide)pyrophosphoryl-undecaprenol N-acetylglucosamine transferase, EC 2.4.1.227
   UDP-N-acetyl-D-glucosamine + Undecaprenyl-diphospho-N-acetylmuramoyl-L-alanyl-D-glutamyl-meso-2,6-diaminopimeloyl-D-alanyl-D-alanine → H+ + Undecaprenyl-diphospho-N-acetylmuramoyl-(N-acetylglucosamine)-L-ala-D-glu-meso-2,6-diaminopimeloyl-D-ala-D-ala + UDP  (cytosol)
   Genes: WP_015856641.1

68. PBP substrate translocator
   Undecaprenyl-diphospho-N-acetylmuramoyl-(N-acetylglucosamine)-L-ala-D-glu-meso-2,6-diaminopimeloyl-D-ala-D-ala [cytosol] ⇌ Undecaprenyl-diphospho-N-acetylmuramoyl-(N-acetylglucosamine)-L-ala-D-glu-meso-2,6-diaminopimeloyl-D-ala-D-ala [extracellular space]

69. Ethanolamine ammonia-lyase, EC 4.3.1.7
   Ethanolamine → Acetaldehyde + Ammonium  (cytosol)

70. Fatty-acid-CoA ligase (tetradecenoate transport via vectoral Co-A coupling)
   ATP [cytosol] + Coenzyme A [cytosol] + H+ [periplasm] + Tetradecenoate (n-C14:1) [periplasm] → AMP [cytosol] + H+ [cytosol] + Diphosphate [cytosol] + Tetradecenoyl-CoA (n-C14:1CoA) [cytosol]

71. Fatty-acid-CoA thioesterase (tetradecenoate)
   H2O + Tetradecenoyl-CoA (n-C14:1CoA) → Coenzyme A + H+ + Tetradecenoate (n-C14:1)  (cytosol)

72. Fatty-acid-CoA ligase (hexadecanoate transport via vectoral Co-A coupling)
   ATP [cytosol] + Coenzyme A [cytosol] + H+ [periplasm] + Hexadecanoate (n-C16:0) [periplasm] → AMP [cytosol] + H+ [cytosol] + Palmitoyl-CoA (n-C16:0CoA) [cytosol] + Diphosphate [cytosol]

73. Fatty-acid-CoA ligase (hexadecenoate transport via vectoral Co-A coupling)
   ATP [cytosol] + Coenzyme A [cytosol] + H+ [periplasm] + Hexadecenoate (n-C16:1) [periplasm] → AMP [cytosol] + H+ [cytosol] + Hexadecenoyl-CoA (n-C16:1CoA) [cytosol] + Diphosphate [cytosol]

74. Fatty-acid-CoA thioesterase (hexadecenoate)
   H2O + Hexadecenoyl-CoA (n-C16:1CoA) → Coenzyme A + H+ + Hexadecenoate (n-C16:1)  (cytosol)

75. Fatty-acid-CoA ligase (octadecanoate transport via vectoral Co-A coupling)
   ATP [cytosol] + Coenzyme A [cytosol] + H+ [periplasm] + Octadecanoate (n-C18:0) [periplasm] → AMP [cytosol] + H+ [cytosol] + Diphosphate [cytosol] + Stearoyl-CoA (n-C18:0CoA) [cytosol]

76. Fatty-acid-CoA ligase (octadecenoate transport via vectoral Co-A coupling)
   ATP [cytosol] + Coenzyme A [cytosol] + H+ [periplasm] + Octadecenoate (n-C18:1) [periplasm] → AMP [cytosol] + H+ [cytosol] + Octadecenoyl-CoA (n-C18:1CoA) [cytosol] + Diphosphate [cytosol]

77. Glucosamine-1-phosphate N-acetyltransferase, EC 2.3.1.157
   Acetyl-CoA + D-Glucosamine 1-phosphate → N-Acetyl-D-glucosamine 1-phosphate + Coenzyme A + H+  (cytosol)
   Genes: WP_015856507.1

78. UDP-N-acetylglucosamine diphosphorylase, EC 2.7.7.23
   N-Acetyl-D-glucosamine 1-phosphate + H+ + UTP → Diphosphate + UDP-N-acetyl-D-glucosamine  (cytosol)
   Genes: WP_015856507.1

79. UDP-N-acetylglucosamine 1-carboxyvinyltransferase, EC 2.5.1.7
   Phosphoenolpyruvate + UDP-N-acetyl-D-glucosamine → Phosphate + UDP-N-acetyl-3-O-(1-carboxyvinyl)-D-glucosamine  (cytosol)
   Genes: WP_015856868.1

80. UDP-N-acetylenolpyruvoylglucosamine reductase, EC 1.3.1.98
   H+ + Nicotinamide adenine dinucleotide phosphate - reduced + UDP-N-acetyl-3-O-(1-carboxyvinyl)-D-glucosamine → Nicotinamide adenine dinucleotide phosphate + UDP-N-acetylmuramate  (cytosol)
   Genes: WP_041581578.1

81. UDP-N-acetylmuramoyl-L-alanine synthetase, EC 6.3.2.8
   L-Alanine + ATP + UDP-N-acetylmuramate → ADP + H+ + Phosphate + UDP-N-acetylmuramoyl-L-alanine  (cytosol)
   Genes: WP_015856640.1

82. UDP-N-acetylmuramoyl-L-alanyl-D-glutamate synthetase, EC 6.3.2.9
   ATP + D-Glutamate + UDP-N-acetylmuramoyl-L-alanine → ADP + H+ + Phosphate + UDP-N-acetylmuramoyl-L-alanyl-D-glutamate  (cytosol)
   Genes: WP_015856643.1

83. UDP-N-acetylmuramoyl-L-alanyl-D-glutamyl-meso-2,6-diaminopimelate synthetase, EC 6.3.2.13
   Meso-2,6-Diaminoheptanedioate + ATP + UDP-N-acetylmuramoyl-L-alanyl-D-glutamate → ADP + H+ + Phosphate + UDP-N-acetylmuramoyl-L-alanyl-D-gamma-glutamyl-meso-2,6-diaminopimelate  (cytosol)
   Genes: WP_015856646.1

84. UTP-glucose-1-phosphate uridylyltransferase (irreversible), EC 2.7.7.9
   D-Glucose 1-phosphate + H+ + UTP → Diphosphate + UDPglucose  (cytosol)
   Genes: WP_026500196.1

85. Glutamine-fructose-6-phosphate transaminase, EC 2.6.1.16
   D-Fructose 6-phosphate + L-Glutamine → D-Glucosamine 6-phosphate + L-Glutamate  (cytosol)
   Genes: WP_015856506.1

86. Phosphoglucosamine mutase, EC 5.4.2.10
   D-Glucosamine 1-phosphate ⇌ D-Glucosamine 6-phosphate  (cytosol)
   Genes: WP_015856935.1

87. Glutamate racemase, EC 5.1.1.3
   D-Glutamate ⇌ L-Glutamate  (cytosol)
   Genes: WP_015856406.1

88. Murein D,D-carboxypeptidase (murein5px4p) (periplasm), EC 3.4.16.4
   H2O + Two disacharide linked murein units, pentapeptide crosslinked tetrapeptide (A2pm->D-ala) (middle of chain) → D-Alanine + Two disacharide linked murein units, tetrapeptide corsslinked tetrapeptide (A2pm->D-ala) (middle of chain)  (extracellular space)
   Genes: WP_012755035.1

89. Murein D,D-carboxypeptidase (murein5px4px4p) (periplasm), EC 3.4.16.4
   H2O + Three disacharide linked murein units (pentapeptide crosslinked tetrapeptide (A2pm->D-ala) tetrapeptide corsslinked tetrapeptide (A2pm->D-ala)) (middle of chain) → D-Alanine + Three disacharide linked murein units (tetrapeptide crosslinked tetrapeptide (A2pm->D-ala) & tetrapeptide corsslinked tetrapeptide (A2pm->D-ala)) (middle of chain)  (extracellular space)
   Genes: WP_012755035.1

90. Murein D,D-carboxypeptidase (murein5p5p) (periplasm), EC 3.4.16.4
   H2O + Two linked disacharide pentapeptide murein units (uncrosslinked, middle of chain) → D-Alanine + Two linked disacharide pentapeptide and tetrapeptide murein units (uncrosslinked, middle of chain)  (extracellular space)
   Genes: WP_012755035.1

91. Murein D,D-carboxypeptidase (murein5p4p) (periplasm), EC 3.4.16.4
   H2O + Two linked disacharide pentapeptide and tetrapeptide murein units (uncrosslinked, middle of chain) → D-Alanine + Two linked disacharide tetrapeptide murein units (uncrosslinked, middle of chain)  (extracellular space)
   Genes: WP_012755035.1

92. Murein D,D-carboxypeptidase (murein5p3p) (periplasm), EC 3.4.16.4
   H2O + Two linked disacharide pentapeptide and tripeptide murein units (uncrosslinked, middle of chain) → D-Alanine + Two linked disacharide tetrapeptide and tripeptide murein units (uncrosslinked, middle of chain)  (extracellular space)
   Genes: WP_012755035.1

93. Myo-inositol 1-phosphatase, EC 3.1.3.25
   H2O + 1D-myo-Inositol 1-phosphate → Myo-Inositol + Phosphate  (cytosol)
   Genes: WP_015856959.1

94. Undecaprenyl-diphosphatase
   H2O + Undecaprenyl diphosphate → H+ + Phosphate + Undecaprenyl phosphate  (cytosol)
   Genes: WP_012754959.1

Genes: WP_012754549.1, WP_012755049.1, WP_012754950.1, WP_012754961.1, WP_012754548.1, WP_012754962.1, WP_015856448.1, WP_015856638.1, WP_012754818.1, WP_015856507.1, WP_026500196.1, WP_015856506.1, WP_015856406.1, WP_012755035.1, WP_015856959.1, WP_015856644.1, WP_015856935.1, WP_015856646.1, WP_015856868.1, WP_015856641.1, WP_015856643.1, WP_015856640.1, WP_041581578.1, WP_012754959.1, WP_015856645.1

Subsystem: Cell Envelope Biosynthesis